A KEGG organism pathway
Organism: Advenella kashmirensis (Prokaryotes > Bacteria > Betaproteobacteria > Advenella)
Derived from the reference map by orthology, which does not show that the pathway is active here.

Reaction sequence 1
(1) D-Galactonate => 2-Dehydro-3-deoxy-D-galactonate. D-Galactonate <=> 2-Dehydro-3-deoxy-D-galactonate + H2O (R03033, EC 4.2.1.6). Catalysed by galactonate dehydratase: TKWG_14135.
(2) 2-Dehydro-3-deoxy-D-galactonate => 2-Dehydro-3-deoxy-6-phospho-D-galactonate. ATP + 2-Dehydro-3-deoxy-D-galactonate <=> ADP + 2-Dehydro-3-deoxy-6-phospho-D-galactonate (R03387, EC 2.7.1.58). Catalysed by 2-dehydro-3-deoxygalactonokinase: TKWG_24535.
(3) 2-Dehydro-3-deoxy-6-phospho-D-galactonate => D-Glyceraldehyde 3-phosphate. 2-Dehydro-3-deoxy-6-phospho-D-galactonate <=> Pyruvate + D-Glyceraldehyde 3-phosphate (R01064, EC 4.1.2.21). Catalysed by 2-dehydro-3-deoxyphosphogalactonate aldolase: TKWG_24530.
(4) D-Glyceraldehyde 3-phosphate => 3-Phospho-D-glyceroyl phosphate. D-Glyceraldehyde 3-phosphate + Orthophosphate + NAD+ <=> 3-Phospho-D-glyceroyl phosphate + NADH + H+ (R01061, EC 1.2.1.12). Catalysed by glyceraldehyde 3-phosphate dehydrogenase (phosphorylating): TKWG_07205.
(5) 3-Phospho-D-glyceroyl phosphate => 3-Phospho-D-glycerate. ATP + 3-Phospho-D-glycerate <=> ADP + 3-Phospho-D-glyceroyl phosphate (R01512, EC 2.7.2.3). Catalysed by phosphoglycerate kinase: pgk (TKWG_07210).

Reaction sequence 2 (genes listed for only part of it)
(1) D-Galactose <=> alpha-D-Galactose (R10619, EC 5.1.3.3). Catalysed by aldose 1-epimerase: TKWG_24420.
(2) alpha-D-Galactose => alpha-D-Galactose 1-phosphate. Reaction R01092. No gene is listed for this step.
(3) alpha-D-Galactose 1-phosphate + UDP-glucose <=> UDP-alpha-D-galactose + D-Glucose 1-phosphate. Reaction R00955. No gene is listed for this step.
(4) UDP-alpha-D-galactose <=> UDP-glucose. UDP-glucose <=> UDP-alpha-D-galactose (R00291, EC 5.1.3.2). Catalysed by UDP-glucose 4-epimerase: TKWG_04420.

Further reactions
D-Glucose 1-phosphate <=> UDP-glucose. UTP + D-Glucose 1-phosphate <=> Diphosphate + UDP-glucose (R00289, EC 2.7.7.9). Catalysed by UTP--glucose-1-phosphate uridylyltransferase: TKWG_24000.
D-Glucose 1-phosphate <=> alpha-D-Glucose 6-phosphate (R00959, EC 5.4.2.2). Catalysed by phosphomannomutase / phosphoglucomutase: TKWG_20385.

Name of this pathway: Galactose metabolism - Advenella kashmirensis
KEGG pathway aka00052
Class: Metabolism > Carbohydrate metabolism

Modules complete in this genome
Galactonate degradation, De Ley-Doudoroff pathway, galactonate => glycerate-3P (M00552)
